L-tryptophan biosynthesis in Dehalogenimonas formicexedens

Class: Amino-acid biosynthesis. Proteins placed by automatic annotation (unreviewed entries).

Sub-pathway: L-tryptophan from chorismate
Step 1 of 5: anthranilate synthase (EC 4.1.3.27). Genes: trpE (Dform_00438, A0A1P8F5N7)
  chorismate + L-glutamine = anthranilate + pyruvate + L-glutamate + H(+) [RHEA:21732]
Step 2 of 5: anthranilate phosphoribosyltransferase (EC 2.4.2.18). Genes: trpD (Dform_00436, A0A1P8F616)
  N-(5-phospho-beta-D-ribosyl)anthranilate + diphosphate = 5-phospho-alpha-D-ribose 1-diphosphate + anthranilate [RHEA:11768]
Step 3 of 5: phosphoribosylanthranilate isomerase (EC 5.3.1.24). Genes: trpF (Dform_00434, A0A1P8F5T1)
  N-(5-phospho-beta-D-ribosyl)anthranilate = 1-(2-carboxyphenylamino)-1-deoxy-D-ribulose 5-phosphate [RHEA:21540]
Step 4 of 5: indole-3-glycerol-phosphate synthase (EC 4.1.1.48). Genes: trpC (Dform_00435, A0A1P8F5N6)
  1-(2-carboxyphenylamino)-1-deoxy-D-ribulose 5-phosphate + H(+) = (1S,2R)-1-C-(indol-3-yl)glycerol 3-phosphate + CO2 + H2O [RHEA:23476]
Step 5 of 5: tryptophan synthase (EC 4.2.1.20). Genes: trpB (Dform_00433, A0A1P8F5N3), trpA (Dform_00432, A0A1P8F5S7), trpB (Dform_01031, A0A1P8F7B7)
  (1S,2R)-1-C-(indol-3-yl)glycerol 3-phosphate + L-serine = D-glyceraldehyde 3-phosphate + L-tryptophan + H2O [RHEA:10532]
